MapMan bin: Cell cycle organisation > mitosis and meiosis > meiotic recombination > meiotic double strand break initiation > meiotic topoisomerase-VI complex
Species: Selaginella moellendorffii
Database: MapMan bin assignment (PLAZA 5.0)
Identifier: 13.3.5.2.1
Parent bin: Cell cycle organisation > mitosis and meiosis > meiotic recombination > meiotic double strand break initiation
Child terms with annotated genes: Cell cycle organisation > mitosis and meiosis > meiotic recombination > meiotic double strand break initiation > meiotic topoisomerase-VI complex > component a/SPO11 (1); Cell cycle organisation > mitosis and meiosis > meiotic recombination > meiotic double strand break initiation > meiotic topoisomerase-VI complex > accessory component RHL1 (1)

Cell cycle organisation > mitosis and meiosis > meiotic recombination > meiotic double strand break initiation > meiotic topoisomerase-VI complex > component a/SPO11 (1):
- SMO271G0057

Cell cycle organisation > mitosis and meiosis > meiotic recombination > meiotic double strand break initiation > meiotic topoisomerase-VI complex > accessory component RHL1 (1):
SMO117G0078
